Coenzyme metabolism > chlorophyll metabolism > chlorophyll biosynthesis > protochlorophyllide oxidoreductase (POR) activities
Lotus japonicus, MapMan bin assignment (MapMan store resource 543)

Identifier: 7.13.1.4
Parent bin: Coenzyme metabolism > chlorophyll metabolism > chlorophyll biosynthesis
Child terms with annotated genes: Coenzyme metabolism > chlorophyll metabolism > chlorophyll biosynthesis > protochlorophyllide oxidoreductase (POR) activities > light-dependent POR (2); Coenzyme metabolism > chlorophyll metabolism > chlorophyll biosynthesis > protochlorophyllide oxidoreductase (POR) activities > light-dependent POR chaperone (CPP1) (2)

Coenzyme metabolism > chlorophyll metabolism > chlorophyll biosynthesis > protochlorophyllide oxidoreductase (POR) activities > light-dependent POR (2):
lotjagi3g1v0049700, lotjagi3g1v0076400

Coenzyme metabolism > chlorophyll metabolism > chlorophyll biosynthesis > protochlorophyllide oxidoreductase (POR) activities > light-dependent POR chaperone (CPP1) (2):
lotjagi4g1v0125100, lotjagi4g1v0260600
